One subsystem of AGORA2 Ruminococcus faecis ERR1022432, a genome-scale metabolic model of Ruminococcus faecis ERR1022432, version 2.01: 11 reactions and 19 genes.

1. adenylsuccinate lyase, EC 4.3.2.2
   N6-(1,2-Dicarboxyethyl)-AMP ⇌ AMP + Fumarate  (cytosol)
   Genes: ERR1022432.contigs.RAST.CDS.4262 or ERR1022432.contigs.RAST.CDS.3537

2. adenylosuccinate lyase, EC 4.3.2.2
   (S)-2-[5-Amino-1-(5-phospho-D-ribosyl)imidazole-4-carboxamido]succinate ⇌ 5-Amino-1-(5-Phospho-D-ribosyl)imidazole-4-carboxamide + Fumarate  (cytosol)
   Genes: ERR1022432.contigs.RAST.CDS.3537 or ERR1022432.contigs.RAST.CDS.4262

3. Phosphoribosylaminoimidazolecarboxamide Formyltransferase, EC 2.1.2.3
   10-Formyltetrahydrofolate + 5-Amino-1-(5-Phospho-D-ribosyl)imidazole-4-carboxamide ⇌ 5-Formamido-1-(5-phospho-D-ribosyl)imidazole-4-carboxamide + 5,6,7,8-Tetrahydrofolate  (cytosol)
   Genes: (ERR1022432.contigs.RAST.CDS.3422 or ERR1022432.contigs.RAST.CDS.5306) and (ERR1022432.contigs.RAST.CDS.5306 or ERR1022432.contigs.RAST.CDS.3422)

4. IMP Cyclohydrolase, EC 2.1.2.3, 3.5.4.10
   Water + IMP ⇌ 5-Formamido-1-(5-phospho-D-ribosyl)imidazole-4-carboxamide  (cytosol)
   Genes: (ERR1022432.contigs.RAST.CDS.3422 or ERR1022432.contigs.RAST.CDS.5306) and (ERR1022432.contigs.RAST.CDS.5306 or ERR1022432.contigs.RAST.CDS.3422)

5. Glutamine Phosphoribosyldiphosphate Amidotransferase, EC 2.4.2.14
   L-glutamine + Water + 5-Phospho-alpha-D-ribose 1-diphosphate → L-glutamate + Diphosphate + 5-Phospho-beta-D-ribosylamine  (cytosol)
   Genes: ERR1022432.contigs.RAST.CDS.3661 or ERR1022432.contigs.RAST.CDS.5320 or ERR1022432.contigs.RAST.CDS.4263

6. phosphoribosylglycinamide synthetase, EC 6.3.4.13
   ATP + Glycine + 5-Phospho-beta-D-ribosylamine → ADP + N1-(5-Phospho-D-ribosyl)glycinamide + proton + hydrogenphosphate  (cytosol)
   Genes: ERR1022432.contigs.RAST.CDS.5247 or ERR1022432.contigs.RAST.CDS.1305

7. phosphoribosylglycinamide formyltransferase, irreversible, EC 2.1.2.2
   10-Formyltetrahydrofolate + N1-(5-Phospho-D-ribosyl)glycinamide → N2-Formyl-N1-(5-phospho-D-ribosyl)glycinamide + proton + 5,6,7,8-Tetrahydrofolate  (cytosol)
   Genes: ERR1022432.contigs.RAST.CDS.1306 or ERR1022432.contigs.RAST.CDS.5248

8. Phosphoribosylformylglycinamidine Synthase, EC 6.3.5.3
   ATP + N2-Formyl-N1-(5-phospho-D-ribosyl)glycinamide + L-glutamine + Water → ADP + 2-(Formamido)-N1-(5-phospho-D-ribosyl)acetamidine + L-glutamate + proton + hydrogenphosphate  (cytosol)
   Genes: (ERR1022432.contigs.RAST.CDS.3484 or ERR1022432.contigs.RAST.CDS.798) and unknown gene and (ERR1022432.contigs.RAST.CDS.798 or ERR1022432.contigs.RAST.CDS.3484)

9. phosphoribosylaminoimidazole synthase, EC 6.3.3.1
   ATP + 2-(Formamido)-N1-(5-phospho-D-ribosyl)acetamidine → ADP + 5-amino-1-(5-phospho-D-ribosyl)imidazole + 2 proton + hydrogenphosphate  (cytosol)
   Genes: ERR1022432.contigs.RAST.CDS.1307 or ERR1022432.contigs.RAST.CDS.5249

10. Phosphoribosylaminoimidazole carboxylase, EC 4.1.1.21
   5-amino-1-(5-phospho-D-ribosyl)imidazole + ATP + Bicarbonate → 5-amino-1-(5-phospho-D-ribosyl)imidazole-4-carboxylate + ADP + proton + hydrogenphosphate  (cytosol)
   Genes: (ERR1022432.contigs.RAST.CDS.5250 or ERR1022432.contigs.RAST.CDS.1308) and unknown gene

11. phosphoribosylaminoimidazolesuccinocarboxamide synthase, EC 6.3.2.6
   5-amino-1-(5-phospho-D-ribosyl)imidazole-4-carboxylate + L-aspartate + ATP → (S)-2-[5-Amino-1-(5-phospho-D-ribosyl)imidazole-4-carboxamido]succinate + ADP + proton + hydrogenphosphate  (cytosol)
   Genes: ERR1022432.contigs.RAST.CDS.2876 or ERR1022432.contigs.RAST.CDS.7431

Genes: ERR1022432.contigs.RAST.CDS.4262, ERR1022432.contigs.RAST.CDS.3537, ERR1022432.contigs.RAST.CDS.3422, ERR1022432.contigs.RAST.CDS.5306, ERR1022432.contigs.RAST.CDS.5250, ERR1022432.contigs.RAST.CDS.1308, ERR1022432.contigs.RAST.CDS.1306, ERR1022432.contigs.RAST.CDS.5248, ERR1022432.contigs.RAST.CDS.3661, ERR1022432.contigs.RAST.CDS.5320, ERR1022432.contigs.RAST.CDS.4263, ERR1022432.contigs.RAST.CDS.5247, ERR1022432.contigs.RAST.CDS.1305, ERR1022432.contigs.RAST.CDS.1307, ERR1022432.contigs.RAST.CDS.5249, ERR1022432.contigs.RAST.CDS.2876, ERR1022432.contigs.RAST.CDS.7431, ERR1022432.contigs.RAST.CDS.3484, ERR1022432.contigs.RAST.CDS.798

Subsystem: Purine synthesis